Organism: Nelumbo nucifera

Inferred computationally, by protein orthology, from the curated rice pathway; names of forms and residue numbers follow that pathway's proteins.

Steps:

1. homogalacturonan + UDP-xyl => xylogalacturonan + UDP
Inputs: homogalacturonan + UDP-Xyl
Outputs: xylogalacturonan + UDP
Location: Golgi lumen
Catalysed by: xylosyltransferase, UDP-xylosyltransferase activity
Where:
  UDP-Xyl = UDP-alpha-D-xylose(2-)
  xylosyltransferase = any of Homologues of XGD like (LOC_Os06g46700), Homologues of XGD like (LOC_Os07g09050)
  Homologues of XGD like (LOC_Os06g46700) = any of NNU_11387-RA, NNU_26513-RA
  Homologues of XGD like (LOC_Os07g09050) = any of NNU_20582-RA, NNU_04319-RA, NNU_10564-RA, NNU_19768-RA, NNU_04318-RA, NNU_14346-RA

Participating genes (8): NNU_04318-RA, NNU_04319-RA, NNU_10564-RA, NNU_11387-RA, NNU_14346-RA, NNU_19768-RA, NNU_20582-RA, NNU_26513-RA

Pathway: Xylogalacturonan biosynthesis
Plant Reactome R-NNU-5655010; GO: xylogalacturonan metabolic process (GO:0010398)

Parent pathway: Carbohydrate metabolism